# Carbapenem biosynthesis - Blautia pseudococcoides
KEGG pathway byl00332
Organism: Blautia pseudococcoides (Prokaryotes > Bacteria > Clostridia > Blautia)
The steps and any description are KEGG's general ones. This genome's genes are matched to them by orthology.
Class: Metabolism > Biosynthesis of other secondary metabolites

[Reactions]
- L-Glutamate => L-Glutamyl 5-phosphate. ATP + L-Glutamate <=> ADP + L-Glutamyl 5-phosphate (R00239, EC 2.7.2.11). Catalysed by glutamate 5-kinase: A4V09_06965.
- L-Glutamyl 5-phosphate => L-Glutamate 5-semialdehyde. L-Glutamate 5-semialdehyde + Orthophosphate + NADP+ <=> L-Glutamyl 5-phosphate + NADPH + H+ (R03313, EC 1.2.1.41). Catalysed by glutamate-5-semialdehyde dehydrogenase: A4V09_00510.
